MapMan bin: RNA processing > messenger ribonucleoparticle (mRNP) export > TREX/THO mRNP trafficking complex > regulatory mRNA export factor (ZC11A)
Species: Ananas comosus
Database: MapMan bin assignment (PLAZA 5.0)
Identifier: 16.10.1.6
Parent bin: RNA processing > messenger ribonucleoparticle (mRNP) export > TREX/THO mRNP trafficking complex

Genes assigned to this bin (4):
Aco009753 LOC109727368 Aco027930 LOC109703464
